EMBL GEMs Actinomadura chibensis NBRC 106107: Purine and Pyrimidine Biosynthesis
Organism: Actinomadura chibensis NBRC 106107
23 reactions and 31 genes.
The model file names no subsystems; reactions are grouped by the subsystem or pathway that their identifiers have in BiGG, VMH, KEGG or MetaCyc, so a group may be only a fragment of its pathway.

1. Adenylosuccinate synthase (ADSS), EC 6.3.4.4
   L-Aspartate + GTP + IMP → N6-(1,2-Dicarboxyethyl)-AMP + GDP + 2 H+ + Phosphate  (cytosol)
   Genes: WP_067884708.1 or WP_067902173.1

2. Adenylsuccinate lyase (ADSL1r), EC 4.3.2.2
   N6-(1,2-Dicarboxyethyl)-AMP ⇌ AMP + Fumarate  (cytosol)
   Genes: WP_067902195.1

3. Adenylosuccinate lyase (ADSL2r), EC 4.3.2.2
   (S)-2-[5-Amino-1-(5-phospho-D-ribosyl)imidazole-4-carboxamido]succinate ⇌ 5-Amino-1-(5-Phospho-D-ribosyl)imidazole-4-carboxamide + Fumarate  (cytosol)
   Genes: WP_067902195.1

4. Phosphoribosylaminoimidazolecarboxamide formyltransferase (AICART), EC 2.1.2.3
   10-Formyltetrahydrofolate + 5-Amino-1-(5-Phospho-D-ribosyl)imidazole-4-carboxamide ⇌ 5-Formamido-1-(5-phospho-D-ribosyl)imidazole-4-carboxamide + 5,6,7,8-Tetrahydrofolate  (cytosol)
   Genes: WP_067888847.1

5. IMP cyclohydrolase (IMPC), EC 3.5.4.10
   H2O + IMP ⇌ 5-Formamido-1-(5-phospho-D-ribosyl)imidazole-4-carboxamide  (cytosol)
   Genes: WP_067888847.1

6. Phosphoribosylglycinamide formyltransferase (GARFT), EC 2.1.2.2
   10-Formyltetrahydrofolate + N1-(5-Phospho-D-ribosyl)glycinamide ⇌ N2-Formyl-N1-(5-phospho-D-ribosyl)glycinamide + H+ + 5,6,7,8-Tetrahydrofolate  (cytosol)
   Genes: WP_067888849.1

7. Phosphoribosylformylglycinamidine synthase (PRFGS), EC 6.3.5.3
   ATP + N2-Formyl-N1-(5-phospho-D-ribosyl)glycinamide + L-Glutamine + H2O → ADP + 2-(Formamido)-N1-(5-phospho-D-ribosyl)acetamidine + L-Glutamate + H+ + Phosphate  (cytosol)
   Genes: WP_067897444.1 and WP_067897568.1

8. Phosphoribosylaminoimidazole synthase (PRAIS), EC 6.3.3.1
   ATP + 2-(Formamido)-N1-(5-phospho-D-ribosyl)acetamidine → ADP + 5-amino-1-(5-phospho-D-ribosyl)imidazole + 2 H+ + Phosphate  (cytosol)
   Genes: WP_067897425.1

9. Phosphoribosylaminoimidazole carboxylase (AIRC2), EC 6.3.4.18
   5-amino-1-(5-phospho-D-ribosyl)imidazole + ATP + Bicarbonate → 5-phosphoribosyl-5-carboxyaminoimidazole + ADP + H+ + Phosphate  (cytosol)
   Genes: WP_067892469.1

10. Phosphoribosylaminoimidazole carboxylase (mutase rxn) (AIRC3), EC 5.4.99.18
   5-amino-1-(5-phospho-D-ribosyl)imidazole-4-carboxylate ⇌ 5-phosphoribosyl-5-carboxyaminoimidazole  (cytosol)
   Genes: WP_067892469.1

11. Aspartate carbamoyltransferase (ASPCT), EC 2.1.3.2
   L-Aspartate + Carbamoyl phosphate → N-Carbamoyl-L-aspartate + H+ + Phosphate  (cytosol)
   Genes: WP_067885039.1

12. Dihydroorotase (DHORTS), EC 3.5.2.3
   (S)-Dihydroorotate + H2O ⇌ N-Carbamoyl-L-aspartate + H+  (cytosol)
   Genes: WP_067885041.1 or WP_067888193.1 or WP_083981665.1

13. CTP synthase (glutamine) (CTPS2), EC 6.3.4.2
   ATP + L-Glutamine + H2O + UTP → ADP + CTP + L-Glutamate + 2 H+ + Phosphate  (cytosol)
   Genes: WP_067885486.1

14. Dihydoorotic acid dehydrogenase (quinone8) (DHORD2)
   (S)-Dihydroorotate + Ubiquinone-8 → Orotate + Ubiquinol-8  (cytosol)
   Genes: WP_067897401.1

15. Orotate phosphoribosyltransferase (ORPT), EC 2.4.2.10
   Orotidine 5'-phosphate + Diphosphate ⇌ Orotate + 5-Phospho-alpha-D-ribose 1-diphosphate  (cytosol)
   Genes: WP_067902146.1

16. Glutamine phosphoribosyldiphosphate amidotransferase (GLUPRT), EC 2.4.2.14
   L-Glutamine + H2O + 5-Phospho-alpha-D-ribose 1-diphosphate → L-Glutamate + Diphosphate + 5-Phospho-beta-D-ribosylamine  (cytosol)
   Genes: WP_067885325.1 or WP_083981189.1

17. Phosphoribosylglycinamide synthase (PRAGSr), EC 6.3.4.13
   ATP + Glycine + 5-Phospho-beta-D-ribosylamine ⇌ ADP + N1-(5-Phospho-D-ribosyl)glycinamide + H+ + Phosphate  (cytosol)
   Genes: WP_067902185.1

18. Dihydroorotic acid (menaquinone-8) (DHORD5)
   (S)-Dihydroorotate + Menaquinone 8 → Menaquinol 8 + Orotate  (cytosol)
   Genes: WP_067897401.1 or (WP_067885047.1 and WP_067885049.1)

19. IMP dehydrogenase (IMPD), EC 1.1.1.205
   H2O + IMP + NAD+ → H+ + NADH + Xanthosine 5'-phosphate  (cytosol)
   Genes: WP_067888974.1 or WP_067891530.1 or WP_067895916.1 or WP_067901587.1 or (WP_067885620.1 and WP_067888974.1 and WP_067888977.1)

20. GMP synthase (GMPS), EC 6.3.5.2
   ATP + Ammonium + Xanthosine 5'-phosphate → AMP + GMP + 2 H+ + Diphosphate  (cytosol)
   Genes: WP_067897110.1

21. GMP synthase (GMPS2), EC 6.3.5.2
   ATP + L-Glutamine + H2O + Xanthosine 5'-phosphate → AMP + L-Glutamate + GMP + 2 H+ + Diphosphate  (cytosol)
   Genes: WP_067888960.1 or WP_067897110.1

22. Orotidine-5'-phosphate decarboxylase (OMPDC), EC 4.1.1.23
   H+ + Orotidine 5'-phosphate → CO2 + UMP  (cytosol)
   Genes: WP_067885050.1

23. Phosphoribosylaminoimidazolesuccinocarboxamide synthase (PRASCSi), EC 6.3.2.6
   5-amino-1-(5-phospho-D-ribosyl)imidazole-4-carboxylate + L-Aspartate + ATP → (S)-2-[5-Amino-1-(5-phospho-D-ribosyl)imidazole-4-carboxamido]succinate + ADP + H+ + Phosphate  (cytosol)
   Genes: WP_067892440.1

Genes: WP_067902195.1, WP_067884708.1, WP_067902173.1, WP_067888847.1, WP_067892469.1, WP_067885039.1, WP_067885486.1, WP_067897401.1, WP_067885047.1, WP_067885049.1, WP_067885041.1, WP_067888193.1, WP_083981665.1, WP_067888849.1, WP_067885325.1, WP_083981189.1, WP_067897110.1, WP_067888960.1, WP_067888974.1, WP_067891530.1, WP_067895916.1, WP_067901587.1, WP_067885620.1, WP_067888977.1, WP_067885050.1, WP_067902146.1, WP_067902185.1, WP_067897425.1, WP_067892440.1, WP_067897444.1, WP_067897568.1